Organism: Candidatus Blochmanniella pennsylvanica str. BPEN. Proteins placed by automatic annotation (unreviewed entries).

Sub-pathway: 2-hydroxy-3-oxobutyl phosphate from D-ribulose 5-phosphate
Step 1 of 1: 3,4-dihydroxy-2-butanone-4-phosphate synthase (EC 4.1.99.12). Genes: ribB (BPEN_067, Q493X2)
  D-ribulose 5-phosphate = (2S)-2-hydroxy-3-oxobutyl phosphate + formate + H(+) [RHEA:18457]

Sub-pathway: 5-amino-6-(D-ribitylamino)uracil from GTP
Step 2 of 4: diaminohydroxyphosphoribosylaminopyrimidine deaminase (EC 3.5.4.26); 5-amino-6-(5-phosphoribosylamino)uracil reductase (EC 1.1.1.193). Genes: ribD (BPEN_240, Q494E7)
  2,5-diamino-6-hydroxy-4-(5-phosphoribosylamino)-pyrimidine + H2O + H(+) = 5-amino-6-(5-phospho-D-ribosylamino)uracil + NH4(+) [RHEA:21868]
  5-amino-6-(5-phospho-D-ribitylamino)uracil + NADP(+) = 5-amino-6-(5-phospho-D-ribosylamino)uracil + NADPH + H(+) [RHEA:17845]

Sub-pathway: riboflavin from 2-hydroxy-3-oxobutyl phosphate and 5-amino-6-(D-ribitylamino)uracil
Step 2 of 2: riboflavin synthase (EC 2.5.1.9). Genes: ribE (BPEN_377, Q492U2)
  2 6,7-dimethyl-8-(1-D-ribityl)lumazine + H(+) = 5-amino-6-(D-ribitylamino)uracil + riboflavin [RHEA:20772]

Pathway: riboflavin biosynthesis (cofactor biosynthesis) in Candidatus Blochmanniella pennsylvanica str. BPEN.
